FMN biosynthesis in Acuticoccus sediminis

Class: Cofactor biosynthesis. Proteins placed by automatic annotation (unreviewed entries).

Sub-pathway: FMN from riboflavin (ATP route)
Step 1 of 1: riboflavin kinase (EC 2.7.1.26); FAD synthase (EC 2.7.7.2). Genes: DLJ53_00780 (A0A8B2P032)
  riboflavin + ATP = FMN + ADP + H(+) [RHEA:14357]
  FMN + ATP + H(+) = FAD + diphosphate [RHEA:17237]
